Organism: Pseudomonas oryzae. Proteins placed by automatic annotation (unreviewed entries).

Member: thymidylate synthase (EC 2.1.1.45). Genes: thyA (SAMN05216221_3783, A0A1H1YFY5)
  dUMP + (6R)-5,10-methylene-5,6,7,8-tetrahydrofolate = 7,8-dihydrofolate + dTMP [RHEA:12104]

Pathway: dTTP biosynthesis (pyrimidine metabolism) in Pseudomonas oryzae.
